Galactose metabolism - Mus musculus (house mouse)
KEGG pathway mmu00052
Organism: Mus musculus (house mouse) (Eukaryotes > Animals > Mammals > Rodents)
Class: Metabolism > Carbohydrate metabolism

## Galactose degradation, Leloir pathway, galactose => alpha-D-glucose-1P (module M00632, complete in this genome)
1) D-Galactose <=> alpha-D-Galactose (R10619, EC 5.1.3.3). Catalysed by aldose 1-epimerase: Galm (319625).
2) alpha-D-Galactose => alpha-D-Galactose 1-phosphate. ATP + alpha-D-Galactose <=> ADP + alpha-D-Galactose 1-phosphate (R01092, EC 2.7.1.6). Catalysed by galactokinase: Galk1 (14635).
3) alpha-D-Galactose 1-phosphate + UDP-glucose <=> UDP-alpha-D-galactose + D-Glucose 1-phosphate. UDP-glucose + alpha-D-Galactose 1-phosphate <=> D-Glucose 1-phosphate + UDP-alpha-D-galactose (R00955, EC 2.7.7.12). Catalysed by UDPglucose--hexose-1-phosphate uridylyltransferase: Galt (14430).
4) UDP-alpha-D-galactose <=> UDP-glucose. UDP-glucose <=> UDP-alpha-D-galactose (R00291, EC 5.1.3.2). Catalysed by UDP-glucose 4-epimerase: Gale (74246).

## Further reactions
- D-Galactose <=> Galactitol. D-Galactose + NADH + H+ <=> Galactitol + NAD+ (R01093, EC 1.1.1.21). Catalysed by aldehyde reductase: Akr1b1 (11677), Akr1b7 (11997), Akr1b8 (14187), Akr1b10 (67861).
- D-Tagatose 6-phosphate <=> D-Tagatose 1,6-bisphosphate. D-Tagatose 6-phosphate + ATP <=> D-Tagatose 1,6-bisphosphate + ADP (R03236, EC 2.7.1.11). Catalysed by 6-phosphofructokinase 1: Pfkl (18641), Pfkm (18642), Pfkp (56421).
- D-Tagatose 6-phosphate <=> D-Tagatose 1,6-bisphosphate. CTP + D-Tagatose 6-phosphate <=> CDP + D-Tagatose 1,6-bisphosphate (R03237, EC 2.7.1.11). Catalysed by 6-phosphofructokinase 1: Pfkl, Pfkm, Pfkp.
- D-Tagatose 6-phosphate <=> D-Tagatose 1,6-bisphosphate. UTP + D-Tagatose 6-phosphate <=> UDP + D-Tagatose 1,6-bisphosphate (R03238, EC 2.7.1.11). Catalysed by 6-phosphofructokinase 1: Pfkl, Pfkm, Pfkp.
- D-Tagatose 6-phosphate <=> D-Tagatose 1,6-bisphosphate. ITP + D-Tagatose 6-phosphate <=> IDP + D-Tagatose 1,6-bisphosphate (R03239, EC 2.7.1.11). Catalysed by 6-phosphofructokinase 1: Pfkl, Pfkm, Pfkp.
- D-Galactose <=> Galactitol. D-Galactose + NADPH + H+ <=> Galactitol + NADP+ (R01095, EC 1.1.1.21). Catalysed by aldehyde reductase: Akr1b1, Akr1b7, Akr1b8, Akr1b10.
- UDP-alpha-D-galactose => Lactose. UDP-alpha-D-galactose + D-Glucose <=> UDP + Lactose (R00503, EC 2.4.1.22). Catalysed by alpha-lactalbumin: Lalba (16770); beta-1,4-galactosyltransferase 1: B4galt1 (14595); beta-1,4-galactosyltransferase 2: B4galt2 (53418).
- Lactose => alpha-D-Glucose + D-Galactose. Lactose + H2O <=> alpha-D-Glucose + D-Galactose (R01678, EC 3.2.1.108, 3.2.1.23). Catalysed by lactase-phlorizin hydrolase: Lct (226413); beta-galactosidase: Glb1 (12091).
- alpha-D-Glucose <=> alpha-D-Glucose 6-phosphate. ATP + alpha-D-Glucose <=> ADP + alpha-D-Glucose 6-phosphate (R01786, EC 2.7.1.1, 2.7.1.2). Catalysed by hexokinase: Hk1 (15275), Hk2 (15277), Hk3 (212032), Hkdc1 (216019); glucokinase: Gck (103988).
- alpha-D-Glucose 6-phosphate <=> alpha-D-Glucose. alpha-D-Glucose 6-phosphate + H2O <=> alpha-D-Glucose + Orthophosphate (R01788, EC 3.1.3.9). Catalysed by glucose-6-phosphatase: G6pc1 (14377), G6pc2 (14378), G6pc3 (68401).
- alpha-D-Galactosyl-(1->3)-1D-myo-inositol <=> D-Galactose + myo-Inositol. alpha-D-Galactosyl-(1->3)-1D-myo-inositol + H2O <=> myo-Inositol + D-Galactose (R01194, EC 3.2.1.22). Catalysed by alpha-galactosidase: Gla (11605).
- Raffinose => Sucrose. Raffinose + H2O <=> D-Galactose + Sucrose (R01103, EC 3.2.1.22). Catalysed by alpha-galactosidase: Gla.
- Sucrose => D-Glucose + D-Fructose. Sucrose + H2O <=> D-Fructose + D-Glucose (R00801, EC 3.2.1.10, 3.2.1.20, 3.2.1.48). Catalysed by sucrase-isomaltase: Sis (69983); maltase-glucoamylase: Mgam (232714); lysosomal alpha-glucosidase: Gaa (14387); neutral alpha-glucosidase C: Ganc (76051).
- Melibiose => D-Galactose + D-Glucose. Melibiose + H2O <=> D-Galactose + D-Glucose (R01101, EC 3.2.1.22). Catalysed by alpha-galactosidase: Gla.
- Stachyose => D-Galactose + Raffinose. Stachyose + H2O <=> Raffinose + D-Galactose (R03634, EC 3.2.1.22). Catalysed by alpha-galactosidase: Gla.
- D-Gal alpha 1->6D-Gal alpha 1->6D-Glucose => Melibiose + D-Galactose. D-Gal alpha 1->6D-Gal alpha 1->6D-Glucose + H2O <=> D-Galactose + Melibiose (R05549, EC 3.2.1.22). Catalysed by alpha-galactosidase: Gla.
- D-Glucose 1-phosphate <=> UDP-glucose. UTP + D-Glucose 1-phosphate <=> Diphosphate + UDP-glucose (R00289, EC 2.7.7.9). Catalysed by UTP--glucose-1-phosphate uridylyltransferase: Ugp2 (216558).
- D-Glucose 1-phosphate <=> alpha-D-Glucose 6-phosphate (R00959, EC 5.4.2.2). Catalysed by phosphoglucomutase: Pgm1 (72157); phosphoglucomutase / phosphopentomutase: Pgm2 (66681).
- 3-beta-D-Galactosyl-sn-glycerol <=> Glycerol + D-Galactose. 3-beta-D-Galactosyl-sn-glycerol + H2O <=> D-Galactose + Glycerol (R01104, EC 3.2.1.22). Catalysed by alpha-galactosidase: Gla.
- Epimelibiose <=> D-Mannose + D-Galactose. Epimelibiose + H2O <=> D-Mannose + D-Galactose (R01329, EC 3.2.1.22). Catalysed by alpha-galactosidase: Gla.
- Melibiitol <=> D-Sorbitol + D-Galactose. Melibiitol + H2O <=> D-Sorbitol + D-Galactose (R02926, EC 3.2.1.22). Catalysed by alpha-galactosidase: Gla.

## Modules complete in this genome
- Galactose degradation, Leloir pathway, galactose => alpha-D-glucose-1P (M00632)
- UDP-Gal biosynthesis, Gal => UDP-Gal (M00554)
